Organism: Megasphaera paucivorans. Proteins placed by automatic annotation (unreviewed entries).

Sub-pathway: UDP-N-acetyl-alpha-D-glucosamine from N-acetyl-alpha-D-glucosamine 1-phosphate
Step 1 of 1: UDP-N-acetylglucosamine diphosphorylase (EC 2.7.7.23); glucosamine-1-phosphate N-acetyltransferase (EC 2.3.1.157). Genes: glmU (SAMN05660299_00419, A0A1G9R6L4)
  N-acetyl-alpha-D-glucosamine 1-phosphate + UTP + H(+) = UDP-N-acetyl-alpha-D-glucosamine + diphosphate [RHEA:13509]
  alpha-D-glucosamine 1-phosphate + acetyl-CoA = N-acetyl-alpha-D-glucosamine 1-phosphate + CoA + H(+) [RHEA:13725]

Pathway: UDP-N-acetyl-alpha-D-glucosamine biosynthesis (nucleotide-sugar biosynthesis) in Megasphaera paucivorans.
